# Bacterial secretion system - Gemmata sp. SH-PL17
KEGG pathway ges03070
Organism: Gemmata sp. SH-PL17 (Prokaryotes > Bacteria > Planctomycetota > Gemmata)
Projected from a reference pathway through KEGG orthologs, so not all of it need apply to this organism.
Class: Environmental Information Processing > Membrane transport

Gram-negative bacteria secrete a wide range of proteins whose functions include biogenesis of organelles, such as pilli and flagella, nutrient acquisition, virulence, and efflux of drugs and other toxins. Six distinct secretion systems have been shown to mediate protein export through the inner and outer membranes of Gram-negative bacteria. These pathways are highly conserved throughout the Gram-negative bacterial species. In Gram-positive bacteria, secreted proteins are commonly translocated across the single membrane by the Sec pathway or the two-arginine (Tat) pathway.

Genes:
* pulD_1 (VT84_32000): Type II secretion system protein D precursor [K02453]
* gspF (VT84_31945): Putative type II secretion system protein F [K02455]
* epsG (VT84_31950): Type II secretion system protein G precursor [K02456]
* VT84_31960: hypothetical protein [K02458]
* VT84_05430: bifunctional preprotein translocase subunit SecD/SecF [K12257]
* VT84_32425: preprotein translocase subunit SecG [K03075]
* VT84_31415: preprotein translocase subunit SecY [K03076]
* VT84_05425: preprotein translocase subunit YajC [K03210]
* yidC (VT84_27425): Membrane protein insertase YidC [K03217]
* VT84_02035: preprotein translocase subunit SecA [K03070; EC 7.4.2.8]
* VT84_39015: preprotein translocase subunit SecA [K03070; EC 7.4.2.8]
* ftsY (VT84_22305): Signal recognition particle receptor FtsY [K03110]
* ffh (VT84_14870): Signal recognition particle protein [K03106; EC 3.6.5.4]
* VT84_06245: twin arginine translocase protein A [K03116]
* tatC (VT84_22535): Sec-independent protein translocase protein TatC [K03118]
* traG_1 (VT84_06810): Conjugal transfer protein TraG [K03205; EC 7.4.2.8]
* traG_2 (VT84_23825): Conjugal transfer protein TraG [K03205; EC 7.4.2.8]
* VT84_03835: Phage-related baseplate assembly protein [K11904]
* VT84_03830: hypothetical protein [K11903]
* VT84_05725: hypothetical protein [K11892]
* clpB (VT84_35220): Chaperone protein ClpB [K11907]
